One subsystem of AGORA2 Rhodococcus equi 103S, a genome-scale metabolic model of Rhodococcus equi 103S, version 2.01: 152 reactions and 123 genes.

1. Demand for ATP, Cytosolic
   ATP + H2O → ADP + H+ + phosphate  (cytosol)

2. DNA replication
   → DNA replication  (cytosol)
   Genes: REQ_RS05535 and unknown gene and REQ_RS00045 and REQ_RS15180 and (WP_013417341.1 or WP_013416275.1 or WP_013415123.1 or WP_013417340.1) and unknown gene and REQ_RS00005 and (WP_013414752.1 or REQ_RS02655) and REQ_RS15520 and REQ_RS10655 and (REQ_RS00050 or WP_005516595.1) and unknown gene and REQ_RS12055 and REQ_RS02660 and (REQ_RS17010 or REQ_RS13495) and REQ_RS12050 and REQ_RS00010 and (REQ_RS14250 or WP_037085112.1) and unknown genes and REQ_RS14510 and REQ_RS01810 and (WP_005516768.1 or REQ_RS22665 or WP_005516625.1 or REQ_RS14875 or WP_049799625.1)

3. Protein biosynthesis
   → Protein biosynthesis  (cytosol)
   Genes: unknown genes and REQ_RS17590 and REQ_RS17560 and REQ_RS14625 and REQ_RS17530 and REQ_RS17435 and REQ_RS17365 and REQ_RS18060 and REQ_RS17445 and REQ_RS17550 and REQ_RS00880 and REQ_RS17450 and REQ_RS12240 and REQ_RS15460 and REQ_RS03090 and REQ_RS17540 and REQ_RS17570 and REQ_RS22655 and REQ_RS17460 and REQ_RS14655 and REQ_RS09420 and REQ_RS12230 and REQ_RS17545 and (REQ_RS17520 or REQ_RS05665) and (REQ_RS08535 or REQ_RS05685) and REQ_RS17515 and REQ_RS17555 and unknown gene and REQ_RS17565 and REQ_RS17500 and REQ_RS17575 and REQ_RS08780 and REQ_RS14630 and REQ_RS17585 and (WP_049799399.1 or REQ_RS02830) and REQ_RS08505 and REQ_RS17580 and REQ_RS10285 and REQ_RS12245 and REQ_RS17455 and REQ_RS12140 and REQ_RS02915 and REQ_RS05690 and REQ_RS22945 and REQ_RS17360 and REQ_RS17890 and REQ_RS17510 and (REQ_RS05670 or REQ_RS18100) and REQ_RS16855 and REQ_RS17505 and REQ_RS17535 and unknown gene and REQ_RS17490 and unknown gene and REQ_RS12225 and REQ_RS08895 and REQ_RS18065 and REQ_RS22670 and REQ_RS15500 and REQ_RS14505 and (REQ_RS05660 or REQ_RS22660) and REQ_RS10170 and REQ_RS15395 and REQ_RS05870 and REQ_RS17495 and REQ_RS10535 and REQ_RS18055 and (REQ_RS15495 or REQ_RS01855 or REQ_RS00360 or REQ_RS20950) and REQ_RS17895 and REQ_RS08830 and (REQ_RS10685 or WP_013415926.1 or WP_041673866.1) and REQ_RS17525 and REQ_RS10465 and REQ_RS13550 and unknown gene and (REQ_RS15290 or REQ_RS05675)

4. RNA transcription
   → RNA transcription  (cytosol)
   Genes: REQ_RS16955 and REQ_RS17990 and REQ_RS08795 and unknown gene and REQ_RS23040 and REQ_RS17995 and (WP_005516619.1 or REQ_RS23140) and REQ_RS17440 and REQ_RS09360 and unknown gene and (WP_005512082.1 or REQ_RS15250) and unknown gene and REQ_RS09900

Boundary reactions, cytosol, leaves the system: 4-Hydroxy-benzyl alcohol; 5-deoxyribose; S-Adenosyl-4-methylthio-2-oxobutanoate; Biotin; 5-Deoxyadenosine; teichuronic acid (GlcA + GalNac, 45 repeating unit); [ThiS protein].

Boundary reactions, extracellular space, both ways: 1,2-Diacyl-sn-glycerol (dioctadecanoyl, n-C18:0); 2-Hydroxyphenylacetate; (4-hydroxyphenyl)acetaldehyde; 7-Aminoclonazepam; chenodeoxycholate; L-cysteate(1-); Acetate; Acetaldehyde; Adenosylcobalamin; 2-Oxoglutarate; D-alanine; L-alanine; L-alanyl-L-aspartate; L-alanyl-L-glutamine; L-alanyl-L-glutamate; L-alanylglycine; L-alanyl-L-histidine; L-alanyl-L-leucine; L-alanyl-L-threonine; Allantoin; 7-Amino Nitrozepam; L-arginine; arsenite; arsenate; Biotin; butanol; Butyrate; butanesulfonate; benzoate; Benzamide; calcium(2+); Cob(I)alamin; Cob(II)alamin; Cadmium; L-cysteinylglycine; Chloramphenicol; Choline; Cholate; Citrate; Chloride; Carbon dioxide; Co2+; cytosine; Cu2+; Clonazepam; deoxycholic acid; glycochenodeoxycholate; 2,3-dihydroxicinnamic acid; 3-(2,3-Dihydroxyphenyl)propanoate; 2-deoxy-D-ribose; ethanesulfonate; Ethanol; Fe3+; Fumarate; glycolaldehyde; glycocholate; D-glucose; L-glutamine; L-glutamate; Glycine; Glycyl-L-asparagine; Glycyl-L-aspartate; glycine betaine; Glycerol; Glycerol 3-phosphate; Gly-Cys; Glycyl-L-glutamine; Glycyl-L-glutamate; Glycylleucine; Glycyl-L-methionine; Glycylphenylalanine; Glycylproline; Glycyl-L-tyrosine; proton; Water; hexanesulfonate; Hg2+; Hypoxanthine; L-isoleucine; Isethionic acid; potassium; L-lactate; L-leucine; Maltose; Maltohexaose; maltotriose; D-Mannose; D-Methionine; L-methionine; L-methionyl-L-alanine; L-methionine-R-sulfoxide; L-Methionine Sulfoxide; magnesium; Mn2+; 3-(n-Morpholino)Propanesulfonic Acid; Menaquinone 8; methanesulfonate; Nitrous oxide; Sodium; Nitrosochloramphenicol; Ammonium; NMN; Nitric oxide; Nitrite; Nitrate; Nitrazepam, Benzalin, Neozepam; O2; Ornithine; phenylacetate; Lead; L-phenylalanine; Protoheme; hydrogenphosphate; Pimelate; Diphosphate; L-proline; Pyruvate; D-ribose; Riboflavin; D-serine; L-serine; sulfate; Spermidine; Succinate; sulfoacetate; Taurine; taurocholate; taurochenodeoxycholate; Taurodeoxycholic acid; Thiamin; L-tryptophan; thiosulfate(2-); L-tyrosine; uracil; Urea; L-valine; Zinc.

Boundary reactions, cytosol, both ways: Produced biomass; Peptidoglycan polymer (n-1 subunits); Sulfur; Thiocarboxy-[ThiS protein].

Subsystem: Exchange/demand reaction